Organism: Mus musculus (translated from human by orthology)

Regulation collected from pathway and interaction resources:
Myc (Myc proto-oncogene protein) induces transcription of [this gene product] [DoRothEA-A, ENCODE-proximal, HTRI, HTRIdb, RegNetwork, TRED, DoRothEA confidence A; PMID 12747840]

Target: 4933430I17Rik
Identifier: Q8BHW4